Thiamine metabolism in unclassified Roseburia (metagenomic species pangenome msp_1711)
Subsystem of Gut microbiome atlas model msp_1711, a genome-scale metabolic model of unclassified Roseburia (metagenomic species pangenome msp_1711). It holds 8 reactions.
The model file names no subsystems; reactions are grouped by the subsystem or pathway that their identifiers have in BiGG, VMH, KEGG or MetaCyc, so a group may be only a fragment of its pathway.

1. ATP:4-amino-5-hydroxymethyl-2-methylpyrimidine 5-phosphotransferase, EC 2.7.1.49
   ATP + Toxopyrimidine => ADP + 4-Amino-5-phosphomethyl-2-methylpyrimidine  (cytosol)

2. ATP:4-amino-2-methyl-5-phosphomethylpyrimidine phosphotransferase, EC 2.7.4.7
   ATP + 4-Amino-5-phosphomethyl-2-methylpyrimidine <=> ADP + 4-Amino-2-methyl-5-diphosphomethylpyrimidine  (cytosol)

3. 2-Methyl-4-amino-5-hydroxymethylpyrimidine-diphosphate:4-methyl-5-, EC 2.5.1.3
   H+ + 4-Methyl-5--2-phosphoethyl-thiazole + 4-Amino-2-methyl-5-diphosphomethylpyrimidine <=> PPi + Thiamine phosphate  (cytosol)

4. thiamin phosphatase, extracellular, EC 3.1.3.-, 3.1.3.2
   H2O + Thiamine phosphate => Phosphate + H+ + Thiamin  (cytosol)

5. ATP:thiamin pyrophosphotransferase, EC 2.7.6.2
   ATP + Thiamin => AMP + TPP  (cytosol)

6. Thiamin diphosphate phosphohydrolase, EC 3.6.1.15
   H2O + TPP => Phosphate + H+ + Thiamine phosphate  (cytosol)

7. 1-Deoxy-D-xylulose-5-phosphate pyruvate-lyase (carboxylating), EC 2.2.1.7
   Pyruvate + H+ + Glyceraldehyde3-phosphate => CO2 + 1-deoxy-D-xylulose5-phosphate  (cytosol)

8. L-cysteine:[ThiI] sulfurtransferase, EC 2.8.1.7
   L-Cysteine + C15811 <=> L-Alanine + C15812  (cytosol)